Organism: Pochonia chlamydosporia 170. Proteins placed by automatic annotation (unreviewed entries).

Sub-pathway: (R)-lactate from methylglyoxal
Step 1 of 2: lactoylglutathione lyase (EC 4.4.1.5). Genes: VFPPC_01562 (A0A179G967)
  (R)-S-lactoylglutathione = methylglyoxal + glutathione [RHEA:19069]
Step 2 of 2: hydroxyacylglutathione hydrolase (EC 3.1.2.6). Genes: VFPPC_16473 (A0A179FD45)
  an S-(2-hydroxyacyl)glutathione + H2O = a 2-hydroxy carboxylate + glutathione + H(+) [RHEA:21864]

Pathway: methylglyoxal degradation (secondary metabolite metabolism) in Pochonia chlamydosporia 170.
